# Tp57577_TGAC_v2_gene19547 targets

Organism: Trifolium pratense
Source: PlantRegMap
Method: promoter motif matches that lie in conserved elements or pass the FunTFBS conservation filter

Targets with a functional binding site (FunTFBS) (200):
Tp57577_TGAC_v2_gene14875, Tp57577_TGAC_v2_gene24513, Tp57577_TGAC_v2_gene6531, Tp57577_TGAC_v2_gene15320, Tp57577_TGAC_v2_gene1575, Tp57577_TGAC_v2_gene12367, Tp57577_TGAC_v2_gene6310, Tp57577_TGAC_v2_gene3565, Tp57577_TGAC_v2_gene9894, Tp57577_TGAC_v2_gene34240, Tp57577_TGAC_v2_gene18061, Tp57577_TGAC_v2_gene15277, Tp57577_TGAC_v2_gene4758, Tp57577_TGAC_v2_gene11545, Tp57577_TGAC_v2_gene35083, Tp57577_TGAC_v2_gene38143, Tp57577_TGAC_v2_gene25791, Tp57577_TGAC_v2_gene22896, Tp57577_TGAC_v2_gene12524, Tp57577_TGAC_v2_gene14612, Tp57577_TGAC_v2_gene10427, Tp57577_TGAC_v2_gene23197, Tp57577_TGAC_v2_gene1708, Tp57577_TGAC_v2_gene16307, Tp57577_TGAC_v2_gene2937,
Tp57577_TGAC_v2_gene24224, Tp57577_TGAC_v2_gene6316, Tp57577_TGAC_v2_gene9710, Tp57577_TGAC_v2_gene28851, Tp57577_TGAC_v2_gene31258, Tp57577_TGAC_v2_gene37561, Tp57577_TGAC_v2_gene17528, Tp57577_TGAC_v2_gene6664, Tp57577_TGAC_v2_gene6693, Tp57577_TGAC_v2_gene33694, Tp57577_TGAC_v2_gene10575, Tp57577_TGAC_v2_gene26979, Tp57577_TGAC_v2_gene1087, Tp57577_TGAC_v2_gene4045, Tp57577_TGAC_v2_gene35202, Tp57577_TGAC_v2_gene26763, Tp57577_TGAC_v2_gene26616, Tp57577_TGAC_v2_gene33600, Tp57577_TGAC_v2_gene3285, Tp57577_TGAC_v2_gene12293, Tp57577_TGAC_v2_gene10177, Tp57577_TGAC_v2_gene19768, Tp57577_TGAC_v2_gene27314, Tp57577_TGAC_v2_gene13626, Tp57577_TGAC_v2_gene36842,
Tp57577_TGAC_v2_gene38632, Tp57577_TGAC_v2_gene4143, Tp57577_TGAC_v2_gene16870, Tp57577_TGAC_v2_gene25623, Tp57577_TGAC_v2_gene12957, Tp57577_TGAC_v2_gene18000, Tp57577_TGAC_v2_gene28290, Tp57577_TGAC_v2_gene10516, Tp57577_TGAC_v2_gene14028, Tp57577_TGAC_v2_gene18099, Tp57577_TGAC_v2_gene28194, Tp57577_TGAC_v2_gene38904, Tp57577_TGAC_v2_gene34983, Tp57577_TGAC_v2_gene6857, Tp57577_TGAC_v2_gene14195, Tp57577_TGAC_v2_gene2188, Tp57577_TGAC_v2_gene23357, Tp57577_TGAC_v2_gene12814, Tp57577_TGAC_v2_gene32184, Tp57577_TGAC_v2_gene7857, Tp57577_TGAC_v2_gene35733, Tp57577_TGAC_v2_gene2526, Tp57577_TGAC_v2_gene5347, Tp57577_TGAC_v2_gene3344, Tp57577_TGAC_v2_gene8498,
Tp57577_TGAC_v2_gene6061, Tp57577_TGAC_v2_gene34336, Tp57577_TGAC_v2_gene23390, Tp57577_TGAC_v2_gene19296, Tp57577_TGAC_v2_gene16166, Tp57577_TGAC_v2_gene19834, Tp57577_TGAC_v2_gene20081, Tp57577_TGAC_v2_gene13286, Tp57577_TGAC_v2_gene24460, Tp57577_TGAC_v2_gene17363, Tp57577_TGAC_v2_gene9210, Tp57577_TGAC_v2_gene34241, Tp57577_TGAC_v2_gene4170, Tp57577_TGAC_v2_gene10203, Tp57577_TGAC_v2_gene28177, Tp57577_TGAC_v2_gene14317, Tp57577_TGAC_v2_gene37517, Tp57577_TGAC_v2_gene23202, Tp57577_TGAC_v2_gene4078, Tp57577_TGAC_v2_gene21050, Tp57577_TGAC_v2_gene34188, Tp57577_TGAC_v2_gene11533, Tp57577_TGAC_v2_gene21955, Tp57577_TGAC_v2_gene13339, Tp57577_TGAC_v2_gene17997,
Tp57577_TGAC_v2_gene21759, Tp57577_TGAC_v2_gene8581, Tp57577_TGAC_v2_gene38476, Tp57577_TGAC_v2_gene5295, Tp57577_TGAC_v2_gene21288, Tp57577_TGAC_v2_gene23784, Tp57577_TGAC_v2_gene39263, Tp57577_TGAC_v2_gene23213, Tp57577_TGAC_v2_gene36361, Tp57577_TGAC_v2_gene23865, Tp57577_TGAC_v2_gene21416, Tp57577_TGAC_v2_gene15829, Tp57577_TGAC_v2_gene33255, Tp57577_TGAC_v2_gene30892, Tp57577_TGAC_v2_gene6335, Tp57577_TGAC_v2_gene12556, Tp57577_TGAC_v2_gene15900, Tp57577_TGAC_v2_gene26900, Tp57577_TGAC_v2_gene8005, Tp57577_TGAC_v2_gene4144, Tp57577_TGAC_v2_gene5925, Tp57577_TGAC_v2_gene12940, Tp57577_TGAC_v2_gene3807, Tp57577_TGAC_v2_gene32769, Tp57577_TGAC_v2_gene37393,
Tp57577_TGAC_v2_gene32122, Tp57577_TGAC_v2_gene14981, Tp57577_TGAC_v2_gene2655, Tp57577_TGAC_v2_gene34107, Tp57577_TGAC_v2_gene27856, Tp57577_TGAC_v2_gene5260, Tp57577_TGAC_v2_gene37194, Tp57577_TGAC_v2_gene9801, Tp57577_TGAC_v2_gene12707, Tp57577_TGAC_v2_gene23137, Tp57577_TGAC_v2_gene3518, Tp57577_TGAC_v2_gene5223, Tp57577_TGAC_v2_gene37595, Tp57577_TGAC_v2_gene34714, Tp57577_TGAC_v2_gene35727, Tp57577_TGAC_v2_gene26432, Tp57577_TGAC_v2_gene13101, Tp57577_TGAC_v2_gene28202, Tp57577_TGAC_v2_gene681, Tp57577_TGAC_v2_gene33667, Tp57577_TGAC_v2_gene1666, Tp57577_TGAC_v2_gene1967, Tp57577_TGAC_v2_gene4071, Tp57577_TGAC_v2_gene23668, Tp57577_TGAC_v2_gene21443,
Tp57577_TGAC_v2_gene37816, Tp57577_TGAC_v2_gene32462, Tp57577_TGAC_v2_gene17305, Tp57577_TGAC_v2_gene2878, Tp57577_TGAC_v2_gene17098, Tp57577_TGAC_v2_gene30257, Tp57577_TGAC_v2_gene31235, Tp57577_TGAC_v2_gene1849, Tp57577_TGAC_v2_gene9447, Tp57577_TGAC_v2_gene39181, Tp57577_TGAC_v2_gene19107, Tp57577_TGAC_v2_gene30808, Tp57577_TGAC_v2_gene32703, Tp57577_TGAC_v2_gene34335, Tp57577_TGAC_v2_gene35915, Tp57577_TGAC_v2_gene15286, Tp57577_TGAC_v2_gene1391, Tp57577_TGAC_v2_gene8618, Tp57577_TGAC_v2_gene9397, Tp57577_TGAC_v2_gene12871, Tp57577_TGAC_v2_gene3061, Tp57577_TGAC_v2_gene6354, Tp57577_TGAC_v2_gene17862, Tp57577_TGAC_v2_gene11840, Tp57577_TGAC_v2_gene2975,
Tp57577_TGAC_v2_gene15102, Tp57577_TGAC_v2_gene39232, Tp57577_TGAC_v2_gene25421, Tp57577_TGAC_v2_gene18798, Tp57577_TGAC_v2_gene30501, Tp57577_TGAC_v2_gene32825, Tp57577_TGAC_v2_gene39111, Tp57577_TGAC_v2_gene37542, Tp57577_TGAC_v2_gene25560, Tp57577_TGAC_v2_gene10748, Tp57577_TGAC_v2_gene5975, Tp57577_TGAC_v2_gene17996, Tp57577_TGAC_v2_gene10344, Tp57577_TGAC_v2_gene35173, Tp57577_TGAC_v2_gene39688, Tp57577_TGAC_v2_gene37050, Tp57577_TGAC_v2_gene38084, Tp57577_TGAC_v2_gene9001, Tp57577_TGAC_v2_gene31601, Tp57577_TGAC_v2_gene17402, Tp57577_TGAC_v2_gene1299, Tp57577_TGAC_v2_gene9716, Tp57577_TGAC_v2_gene1878, Tp57577_TGAC_v2_gene24762, Tp57577_TGAC_v2_gene4618

Targets with a motif in a conserved element (162):
Tp57577_TGAC_v2_gene10084, Tp57577_TGAC_v2_gene10089, Tp57577_TGAC_v2_gene10210, Tp57577_TGAC_v2_gene10249, Tp57577_TGAC_v2_gene10296, Tp57577_TGAC_v2_gene10568, Tp57577_TGAC_v2_gene10581, Tp57577_TGAC_v2_gene10656, Tp57577_TGAC_v2_gene10683, Tp57577_TGAC_v2_gene11301, Tp57577_TGAC_v2_gene11350, Tp57577_TGAC_v2_gene11969, Tp57577_TGAC_v2_gene12109, Tp57577_TGAC_v2_gene12517, Tp57577_TGAC_v2_gene12738, Tp57577_TGAC_v2_gene12969, Tp57577_TGAC_v2_gene13482, Tp57577_TGAC_v2_gene13595, Tp57577_TGAC_v2_gene1362, Tp57577_TGAC_v2_gene13709, Tp57577_TGAC_v2_gene13712, Tp57577_TGAC_v2_gene1448, Tp57577_TGAC_v2_gene14530, Tp57577_TGAC_v2_gene14732, Tp57577_TGAC_v2_gene15066,
Tp57577_TGAC_v2_gene15174, Tp57577_TGAC_v2_gene1530, Tp57577_TGAC_v2_gene15369, Tp57577_TGAC_v2_gene15376, Tp57577_TGAC_v2_gene1544, Tp57577_TGAC_v2_gene15488, Tp57577_TGAC_v2_gene15861, Tp57577_TGAC_v2_gene15871, Tp57577_TGAC_v2_gene16353, Tp57577_TGAC_v2_gene16521, Tp57577_TGAC_v2_gene16631, Tp57577_TGAC_v2_gene16767, Tp57577_TGAC_v2_gene16800, Tp57577_TGAC_v2_gene16843, Tp57577_TGAC_v2_gene17602, Tp57577_TGAC_v2_gene17656, Tp57577_TGAC_v2_gene17937, Tp57577_TGAC_v2_gene18265, Tp57577_TGAC_v2_gene18721, Tp57577_TGAC_v2_gene18865, Tp57577_TGAC_v2_gene19527, Tp57577_TGAC_v2_gene19782, Tp57577_TGAC_v2_gene20030, Tp57577_TGAC_v2_gene20155, Tp57577_TGAC_v2_gene20744,
Tp57577_TGAC_v2_gene21096, Tp57577_TGAC_v2_gene21124, Tp57577_TGAC_v2_gene2128, Tp57577_TGAC_v2_gene21580, Tp57577_TGAC_v2_gene21652, Tp57577_TGAC_v2_gene2174, Tp57577_TGAC_v2_gene2234, Tp57577_TGAC_v2_gene22513, Tp57577_TGAC_v2_gene22708, Tp57577_TGAC_v2_gene22912, Tp57577_TGAC_v2_gene23671, Tp57577_TGAC_v2_gene23744, Tp57577_TGAC_v2_gene23748, Tp57577_TGAC_v2_gene23885, Tp57577_TGAC_v2_gene24921, Tp57577_TGAC_v2_gene25327, Tp57577_TGAC_v2_gene25332, Tp57577_TGAC_v2_gene25392, Tp57577_TGAC_v2_gene2542, Tp57577_TGAC_v2_gene25437, Tp57577_TGAC_v2_gene25625, Tp57577_TGAC_v2_gene25727, Tp57577_TGAC_v2_gene26197, Tp57577_TGAC_v2_gene26209, Tp57577_TGAC_v2_gene2638,
Tp57577_TGAC_v2_gene26664, Tp57577_TGAC_v2_gene26920, Tp57577_TGAC_v2_gene26949, Tp57577_TGAC_v2_gene27064, Tp57577_TGAC_v2_gene2722, Tp57577_TGAC_v2_gene27376, Tp57577_TGAC_v2_gene27506, Tp57577_TGAC_v2_gene27751, Tp57577_TGAC_v2_gene28075, Tp57577_TGAC_v2_gene28589, Tp57577_TGAC_v2_gene28708, Tp57577_TGAC_v2_gene28766, Tp57577_TGAC_v2_gene2897, Tp57577_TGAC_v2_gene29046, Tp57577_TGAC_v2_gene29340, Tp57577_TGAC_v2_gene2964, Tp57577_TGAC_v2_gene29761, Tp57577_TGAC_v2_gene2994, Tp57577_TGAC_v2_gene30208, Tp57577_TGAC_v2_gene30683, Tp57577_TGAC_v2_gene30686, Tp57577_TGAC_v2_gene30732, Tp57577_TGAC_v2_gene30758, Tp57577_TGAC_v2_gene3089, Tp57577_TGAC_v2_gene3136,
Tp57577_TGAC_v2_gene31672, Tp57577_TGAC_v2_gene31692, Tp57577_TGAC_v2_gene32090, Tp57577_TGAC_v2_gene32182, Tp57577_TGAC_v2_gene32215, Tp57577_TGAC_v2_gene32398, Tp57577_TGAC_v2_gene32709, Tp57577_TGAC_v2_gene32806, Tp57577_TGAC_v2_gene33125, Tp57577_TGAC_v2_gene3343, Tp57577_TGAC_v2_gene33655, Tp57577_TGAC_v2_gene3375, Tp57577_TGAC_v2_gene33876, Tp57577_TGAC_v2_gene3405, Tp57577_TGAC_v2_gene34359, Tp57577_TGAC_v2_gene34731, Tp57577_TGAC_v2_gene34892, Tp57577_TGAC_v2_gene34976, Tp57577_TGAC_v2_gene3527, Tp57577_TGAC_v2_gene35287, Tp57577_TGAC_v2_gene35444, Tp57577_TGAC_v2_gene3555, Tp57577_TGAC_v2_gene35605, Tp57577_TGAC_v2_gene3569, Tp57577_TGAC_v2_gene36517,
Tp57577_TGAC_v2_gene36793, Tp57577_TGAC_v2_gene3720, Tp57577_TGAC_v2_gene37312, Tp57577_TGAC_v2_gene3765, Tp57577_TGAC_v2_gene37755, Tp57577_TGAC_v2_gene37781, Tp57577_TGAC_v2_gene37888, Tp57577_TGAC_v2_gene37930, Tp57577_TGAC_v2_gene37965, Tp57577_TGAC_v2_gene38049, Tp57577_TGAC_v2_gene38109, Tp57577_TGAC_v2_gene38193, Tp57577_TGAC_v2_gene38206, Tp57577_TGAC_v2_gene38241, Tp57577_TGAC_v2_gene38418, Tp57577_TGAC_v2_gene3861, Tp57577_TGAC_v2_gene38702, Tp57577_TGAC_v2_gene39196, Tp57577_TGAC_v2_gene39217, Tp57577_TGAC_v2_gene4042, Tp57577_TGAC_v2_gene4860, Tp57577_TGAC_v2_gene5071, Tp57577_TGAC_v2_gene5079, Tp57577_TGAC_v2_gene5265, Tp57577_TGAC_v2_gene5586,
Tp57577_TGAC_v2_gene6612, Tp57577_TGAC_v2_gene710, Tp57577_TGAC_v2_gene7534, Tp57577_TGAC_v2_gene7753, Tp57577_TGAC_v2_gene8038, Tp57577_TGAC_v2_gene8276, Tp57577_TGAC_v2_gene8698, Tp57577_TGAC_v2_gene8990, Tp57577_TGAC_v2_gene9093, Tp57577_TGAC_v2_gene9577, Tp57577_TGAC_v2_gene9809, Tp57577_TGAC_v2_gene9857
